Photosynthesis > photophosphorylation > chlororespiration > NADH dehydrogenase-like (NDH) complex > membrane subcomplex M > component NdhG
Brachypodium distachyon, MapMan bin assignment (PLAZA 5.0)

Identifier: 1.1.8.1.1.7
Parent bin: Photosynthesis > photophosphorylation > chlororespiration > NADH dehydrogenase-like (NDH) complex > membrane subcomplex M

Genes assigned to this bin (2):
- Bradi1g05762
- Bradi1g24635
